Organism: Cucumis sativus L.
Source: MapMan bin assignment (PLAZA 5.0)

Polypeptide (3):
CsaV3_7G025870, CsaV3_3G029850, CsaV3_2G011430

Receptor (1):
CsaV3_4G004030

MapMan bin: Phytohormone action > signalling peptides > NCRP (non-cysteine-rich-peptide) category > CLE-TDIF-peptide activity
Identifier: 11.10.1.9
Parent bin: Phytohormone action > signalling peptides > NCRP (non-cysteine-rich-peptide) category
Child terms with annotated genes: Phytohormone action > signalling peptides > NCRP (non-cysteine-rich-peptide) category > CLE-TDIF-peptide activity > TDIF-precursor polypeptide (3); Phytohormone action > signalling peptides > NCRP (non-cysteine-rich-peptide) category > CLE-TDIF-peptide activity > TDIF-peptide receptor (PXY) (1)
